LPS O-antigen biosynthesis in Paraglaciecola hydrolytica

Class: Bacterial outer membrane biogenesis. Proteins placed by automatic annotation (unreviewed entries).

Member: dTDP-4-dehydrorhamnose reductase (EC 1.1.1.133). Genes: AX660_21110 (A0A148KLW6)
  dTDP-beta-L-rhamnose + NADP(+) = dTDP-4-dehydro-beta-L-rhamnose + NADPH + H(+) [RHEA:21796]
